Biotin biosynthesis in Paraburkholderia caballeronis

Class: Cofactor biosynthesis. Proteins placed by automatic annotation (unreviewed entries).

Sub-pathway: 7,8-diaminononanoate from 8-amino-7-oxononanoate (SAM route)
Step 1 of 1: adenosylmethionine--8-amino-7-oxononanoate transaminase (EC 2.6.1.62). Genes: bioA (SAMN05192542_11558, A0A1H7TH42)
  (8S)-8-amino-7-oxononanoate + S-adenosyl-L-methionine = S-adenosyl-4-methylsulfanyl-2-oxobutanoate + (7R,8S)-7,8-diammoniononanoate [RHEA:16861]

Sub-pathway: biotin from 7,8-diaminononanoate
Step 1 of 2: dethiobiotin synthase (EC 6.3.3.3). Genes: bioD (SAMN05192542_11556, A0A1H7THN6)
  (7R,8S)-7,8-diammoniononanoate + CO2 + ATP = (4R,5S)-dethiobiotin + ADP + phosphate + 3 H(+) [RHEA:15805]
Step 2 of 2: biotin synthase (EC 2.8.1.6). Genes: bioB (SAMN05192542_11555, A0A1H7TI21)
  (4R,5S)-dethiobiotin + (sulfur carrier)-SH + 2 reduced [2Fe-2S]-[ferredoxin] + 2 S-adenosyl-L-methionine = (sulfur carrier)-H + biotin + 2 5'-deoxyadenosine + 2 L-methionine + 2 oxidized [2Fe-2S]-[ferredoxin] [RHEA:22060]

Not placed at a step:
Member: malonyl-[acyl-carrier protein] O-methyltransferase (EC 2.1.1.197). Genes: bioC (SAMN05192542_102416, A0A1H7HVQ7)
  malonyl-[ACP] + S-adenosyl-L-methionine = malonyl-[ACP] methyl ester + S-adenosyl-L-homocysteine [RHEA:17105]
Member: 8-amino-7-oxononanoate synthase (EC 2.3.1.47). Genes: bioF (SAMN05192542_11557, A0A1H7TGR7)
  6-carboxyhexanoyl-[ACP] + L-alanine + H(+) = (8S)-8-amino-7-oxononanoate + holo-[ACP] + CO2 [RHEA:42288]
